Biotin metabolism - Staphylococcus piscifermentans
KEGG pathway spic00780
Organism: Staphylococcus piscifermentans (Prokaryotes > Bacteria > Bacilli > Staphylococcus)
Genes are placed on KEGG's reference pathway by orthology. The organism may not use every step.
Only part of this genome's gene assignments is listed here.
Class: Metabolism > Metabolism of cofactors and vitamins

## Pimeloyl-ACP biosynthesis, BioC-BioH pathway, malonyl-ACP => pimeloyl-ACP (module M00572, partly present)
1. Malonyl-[acyl-carrier protein] => Malonyl-[acp] methyl ester. Reaction R09543.
2. Malonyl-[acp] methyl ester => 3-Ketoglutaryl-[acp] methyl ester. Malonyl-[acp] methyl ester + Malonyl-[acyl-carrier protein] <=> 3-Ketoglutaryl-[acp] methyl ester + CO2 + Acyl-carrier protein (R10115, EC 2.3.1.179). Catalysed by 3-oxoacyl-[acyl-carrier-protein] synthase II: fab (SAMEA4384060_1983).
3. 3-Ketoglutaryl-[acp] methyl ester => 3-Hydroxyglutaryl-[acp] methyl ester. Reaction R10116.
4. 3-Hydroxyglutaryl-[acp] methyl ester => Enoylglutaryl-[acp] methyl ester. 3-Hydroxyglutaryl-[acp] methyl ester <=> Enoylglutaryl-[acp] methyl ester + H2O (R10117, EC 4.2.1.59). Catalysed by 3-hydroxyacyl-[acyl-carrier-protein] dehydratase: fabZ (SAMEA4384060_0939).
5. Enoylglutaryl-[acp] methyl ester => Glutaryl-[acp] methyl ester. Enoylglutaryl-[acp] methyl ester + NADPH + H+ <=> Glutaryl-[acp] methyl ester + NADP+ (R10118, EC 1.3.1.10). Catalysed by enoyl-[acyl-carrier protein] reductase I: fabI (SAMEA4384060_1950).
6. Glutaryl-[acp] methyl ester => 3-Ketopimeloyl-[acp] methyl ester. Glutaryl-[acp] methyl ester + Malonyl-[acyl-carrier protein] <=> 3-Ketopimeloyl-[acp] methyl ester + CO2 + Acyl-carrier protein (R10119, EC 2.3.1.179). Catalysed by 3-oxoacyl-[acyl-carrier-protein] synthase II: fab.
7. 3-Ketopimeloyl-[acp] methyl ester => 3-Hydroxypimeloyl-[acp] methyl ester. Reaction R10120.
8. 3-Hydroxypimeloyl-[acp] methyl ester => Enoylpimeloyl-[acp] methyl ester. 3-Hydroxypimeloyl-[acp] methyl ester <=> Enoylpimeloyl-[acp] methyl ester + H2O (R10121, EC 4.2.1.59). Catalysed by 3-hydroxyacyl-[acyl-carrier-protein] dehydratase: fabZ.
9. Enoylpimeloyl-[acp] methyl ester => Pimeloyl-[acyl-carrier protein] methyl ester. Enoylpimeloyl-[acp] methyl ester + NADPH + H+ <=> Pimeloyl-[acyl-carrier protein] methyl ester + NADP+ (R10122, EC 1.3.1.10). Catalysed by enoyl-[acyl-carrier protein] reductase I: fabI.
10. Pimeloyl-[acyl-carrier protein] methyl ester => Pimeloyl-[acyl-carrier protein]. Reaction R09725.

## Further reactions
* Dethiobiotin => Biotin. Dethiobiotin + Sulfur donor + 2 S-Adenosyl-L-methionine + 2 e- + 2 H+ <=> Biotin + 2 L-Methionine + 2 5'-Deoxyadenosine (R01078, EC 2.8.1.6). Catalysed by biotin synthase: bioB (SAMEA4384060_0526).
* Biotin => Biotinyl-5'-AMP. ATP + Biotin <=> Diphosphate + Biotinyl-5'-AMP (R01074, EC 6.3.4.15). Catalysed by BirA family transcriptional regulator, biotin operon repressor / biotin---[acetyl-CoA-carboxylase] ligase: birA (SAMEA4384060_1481).
* Biotinyl-5'-AMP => Holo-[carboxylase]. Biotinyl-5'-AMP + Apo-[carboxylase] <=> AMP + Holo-[carboxylase] (R05145, EC 6.3.4.15). Catalysed by BirA family transcriptional regulator, biotin operon repressor / biotin---[acetyl-CoA-carboxylase] ligase: birA.
